Selenocysteinyl-tRNA(Sec) biosynthesis in Caballeronia arvi

Class: Aminoacyl-tRNA biosynthesis. Proteins placed by automatic annotation (unreviewed entries).

Sub-pathway: L-seryl-tRNA(Sec) from L-serine and tRNA(Sec)
Step 1 of 1: serine--tRNA ligase (EC 6.1.1.11). Genes: serS (AWB74_00755, A0A158FMM1)
  tRNA(Sec) + L-serine + ATP = L-seryl-tRNA(Sec) + AMP + diphosphate + H(+) [RHEA:42580]
  tRNA(Ser) + L-serine + ATP = L-seryl-tRNA(Ser) + AMP + diphosphate + H(+) [RHEA:12292]

Sub-pathway: selenocysteinyl-tRNA(Sec) from L-seryl-tRNA(Sec) (bacterial route)
Step 1 of 1: L-seryl-tRNA(Sec) selenium transferase (EC 2.9.1.1). Genes: selA (AWB74_04196, A0A158JQW9)
  L-seryl-tRNA(Sec) + selenophosphate + H(+) = L-selenocysteinyl-tRNA(Sec) + phosphate [RHEA:22728]
